Chlorophyll biosynthesis (light-independent) in Anabaenopsis circularis NIES-21

Class: Porphyrin-containing compound metabolism. Proteins placed by automatic annotation (unreviewed entries).

Member: ferredoxin:protochlorophyllide reductase (ATP-dependent) (EC 1.3.7.7). Genes: chlN (NIES21_29930, A0A1Z4GIG1), chlL (NIES21_29910, A0A1Z4GIJ7), chlB (NIES21_54420, A0A1Z4GQ14)
  chlorophyllide a + oxidized 2[4Fe-4S]-[ferredoxin] + 2 ADP + 2 phosphate = protochlorophyllide a + reduced 2[4Fe-4S]-[ferredoxin] + 2 ATP + 2 H2O [RHEA:28202]
Member: magnesium-protoporphyrin IX monomethyl ester (oxidative) cyclase (EC 1.14.13.81). Genes: acsF (NIES21_37580, A0A1Z4GKN0), acsF (NIES21_41910, A0A1Z4GLG5), acsF (NIES21_51440, A0A1Z4GP64)
  Mg-protoporphyrin IX 13-monomethyl ester + 3 NADPH + 3 O2 + 2 H(+) = 3,8-divinyl protochlorophyllide a + 3 NADP(+) + 5 H2O [RHEA:33235]
